Oxidative phosphorylation in Neisseria arctica

Class: Energy metabolism. Proteins placed by automatic annotation (unreviewed entries).

Member: cytochrome-c oxidase (EC 7.1.1.9). Genes: PL75_00050 (A0A0J0YUK7)
  4 Fe(II)-[cytochrome c] + O2 + 8 H(+)(in) = 4 Fe(III)-[cytochrome c] + 2 H2O + 4 H(+)(out) [RHEA:11436]
